Organism: Rhinopithecus roxellana. Proteins placed by automatic annotation (unreviewed entries).

Member: diacylglycerol kinase (ATP) (EC 2.7.1.107). Genes: DGKH (A0A2K6P464), DGKD (A0A2K6RGN6)
  a 1,2-diacyl-sn-glycerol + ATP = a 1,2-diacyl-sn-glycero-3-phosphate + ADP + H(+) [RHEA:10272]
  1,2-di-(9Z-octadecenoyl)-sn-glycerol + ATP = 1,2-di-(9Z-octadecenoyl)-sn-glycero-3-phosphate + ADP + H(+) [RHEA:40327]
Member: diacylglycerol kinase (ATP) (EC 2.7.1.107). Genes: DGKI (A0A2K6NPS1)
  a 1,2-diacyl-sn-glycerol + ATP = a 1,2-diacyl-sn-glycero-3-phosphate + ADP + H(+) [RHEA:10272]
  1,2-di-(9Z-octadecenoyl)-sn-glycerol + ATP = 1,2-di-(9Z-octadecenoyl)-sn-glycero-3-phosphate + ADP + H(+) [RHEA:40327]
  1-octadecanoyl-2-(5Z,8Z,11Z,14Z-eicosatetraenoyl)-sn-glycerol + ATP = 1-octadecanoyl-2-(5Z,8Z,11Z,14Z-eicosatetraenoyl)-sn-glycero-3-phosphate + ADP + H(+) [RHEA:40323]
Member: diacylglycerol kinase (ATP) (EC 2.7.1.107). Genes: DGKI (A0A2K6NPQ4)
  a 1,2-diacyl-sn-glycerol + ATP = a 1,2-diacyl-sn-glycero-3-phosphate + ADP + H(+) [RHEA:10272]
  1,2-di-(9Z-octadecenoyl)-sn-glycerol + ATP = 1,2-di-(9Z-octadecenoyl)-sn-glycero-3-phosphate + ADP + H(+) [RHEA:40327]
  1-octadecanoyl-2-(5Z,8Z,11Z,14Z-eicosatetraenoyl)-sn-glycerol + ATP = 1-octadecanoyl-2-(5Z,8Z,11Z,14Z-eicosatetraenoyl)-sn-glycero-3-phosphate + ADP + H(+) [RHEA:40323]
  1-octadecanoyl-2-(9Z,12Z)-octadecadienoyl-sn-glycerol + ATP = 1-octadecanoyl-2-(9Z,12Z-octadecadienoyl)-sn-glycero-3-phosphate + ADP + H(+) [RHEA:40339]
Member: diacylglycerol kinase (ATP) (EC 2.7.1.107). Genes: DGKE (A0A2K6Q2Y4)
  a 1,2-diacyl-sn-glycerol + ATP = a 1,2-diacyl-sn-glycero-3-phosphate + ADP + H(+) [RHEA:10272]
  1,2-di-(9Z-octadecenoyl)-sn-glycerol + ATP = 1,2-di-(9Z-octadecenoyl)-sn-glycero-3-phosphate + ADP + H(+) [RHEA:40327]
  1-octadecanoyl-2-(5Z,8Z,11Z,14Z-eicosatetraenoyl)-sn-glycerol + ATP = 1-octadecanoyl-2-(5Z,8Z,11Z,14Z-eicosatetraenoyl)-sn-glycero-3-phosphate + ADP + H(+) [RHEA:40323]
  1-octadecanoyl-2-(9Z,12Z)-octadecadienoyl-sn-glycerol + ATP = 1-octadecanoyl-2-(9Z,12Z-octadecadienoyl)-sn-glycero-3-phosphate + ADP + H(+) [RHEA:40339]
  1,2-di-(5Z,8Z,11Z,14Z)-eicosatetraenoyl-sn-glycerol + ATP = 1,2-di-(5Z,8Z,11Z,14Z)-eicosatetraenoyl-sn-glycero-3-phosphate + ADP + H(+) [RHEA:40351]
  1-hexadecanoyl-2-(5Z,8Z,11Z,14Z-eicosatetraenoyl)-sn-glycerol + ATP = 1-hexadecanoyl-2-(5Z,8Z,11Z,14Z-eicosatetraenoyl)-sn-glycero-3-phosphate + ADP + H(+) [RHEA:40335]
  1-eicosanoyl-2-(5Z,8Z,11Z,14Z)-eicosatetraenoyl-sn-glycerol + ATP = 1-eicosanoyl-2-(5Z,8Z,11Z,14Z)-eicosatetraenoyl-sn-glycero-3-phosphate + ADP + H(+) [RHEA:40331]
  1,2-di-(9Z,12Z-octadecadienoyl)-sn-glycerol + ATP = 1,2-di-(9Z,12Z-octadecadienoyl)-sn-glycero-3-phosphate + ADP + H(+) [RHEA:40355]
Member: diacylglycerol kinase (ATP) (EC 2.7.1.107). Genes: DGKA (A0A2K6NNQ5)
  a 1,2-diacyl-sn-glycerol + ATP = a 1,2-diacyl-sn-glycero-3-phosphate + ADP + H(+) [RHEA:10272]
  1,2-di-(9Z-octadecenoyl)-sn-glycerol + ATP = 1,2-di-(9Z-octadecenoyl)-sn-glycero-3-phosphate + ADP + H(+) [RHEA:40327]
  1-octadecanoyl-2-(5Z,8Z,11Z,14Z-eicosatetraenoyl)-sn-glycerol + ATP = 1-octadecanoyl-2-(5Z,8Z,11Z,14Z-eicosatetraenoyl)-sn-glycero-3-phosphate + ADP + H(+) [RHEA:40323]
  1,2-didecanoyl-sn-glycerol + ATP = 1,2-didecanoyl-sn-glycero-3-phosphate + ADP + H(+) [RHEA:43428]
Member: diacylglycerol kinase (ATP) (EC 2.7.1.107); alkylglycerol kinase (EC 2.7.1.93). Genes: DGKZ (A0A2K6RMH1)
  a 1,2-diacyl-sn-glycerol + ATP = a 1,2-diacyl-sn-glycero-3-phosphate + ADP + H(+) [RHEA:10272]
  1,2-di-(9Z-octadecenoyl)-sn-glycerol + ATP = 1,2-di-(9Z-octadecenoyl)-sn-glycero-3-phosphate + ADP + H(+) [RHEA:40327]
  1-octadecanoyl-2-(5Z,8Z,11Z,14Z-eicosatetraenoyl)-sn-glycerol + ATP = 1-octadecanoyl-2-(5Z,8Z,11Z,14Z-eicosatetraenoyl)-sn-glycero-3-phosphate + ADP + H(+) [RHEA:40323]
  1,2-didecanoyl-sn-glycerol + ATP = 1,2-didecanoyl-sn-glycero-3-phosphate + ADP + H(+) [RHEA:43428]
  a 1-O-alkyl-sn-glycerol + ATP = a 1-O-alkyl-sn-glycero-3-phosphate + ADP + H(+) [RHEA:16937]
  1-O-hexadecyl-sn-glycerol + ATP = 1-O-hexadecyl-sn-glycero-3-phosphate + ADP + H(+) [RHEA:41672]
  1-O-alkyl-2-acyl-sn-glycerol + ATP = 1-O-alkyl-2-acyl-sn-glycero-3-phosphate + ADP + H(+) [RHEA:44072]
  1-O-hexadecyl-2-acetyl-sn-glycerol + ATP = 1-O-hexadecyl-2-acetyl-sn-glycero-3-phosphate + ADP + H(+) [RHEA:41676]
  1-O-hexadecyl-2-(9Z-octadecenoyl)-sn-glycerol + ATP = 1-O-hexadecyl-2-(9Z-octadecenoyl)-sn-glycero-3-phosphate + ADP + H(+) [RHEA:40407]
  1-O-hexadecyl-2-(5Z,8Z,11Z,14Z-eicosatetraenoyl)-sn-glycerol + ATP = 1-O-hexadecyl-2-(5Z,8Z,11Z,14Z-eicosatetraenoyl)-sn-glycero-3-phosphate + ADP + H(+) [RHEA:40403]
  1-hexadecanoyl-2-(9Z-octadecenoyl)-sn-glycerol + ATP = 1-hexadecanoyl-2-(9Z-octadecenoyl)-sn-glycero-3-phosphate + ADP + H(+) [RHEA:43416]
  1-eicosanoyl-2-(5Z,8Z,11Z,14Z)-eicosatetraenoyl-sn-glycerol + ATP = 1-eicosanoyl-2-(5Z,8Z,11Z,14Z)-eicosatetraenoyl-sn-glycero-3-phosphate + ADP + H(+) [RHEA:40331]
  1,2-di-(5Z,8Z,11Z,14Z)-eicosatetraenoyl-sn-glycerol + ATP = 1,2-di-(5Z,8Z,11Z,14Z)-eicosatetraenoyl-sn-glycero-3-phosphate + ADP + H(+) [RHEA:40351]
  1-hexadecanoyl-2-(5Z,8Z,11Z,14Z-eicosatetraenoyl)-sn-glycerol + ATP = 1-hexadecanoyl-2-(5Z,8Z,11Z,14Z-eicosatetraenoyl)-sn-glycero-3-phosphate + ADP + H(+) [RHEA:40335]
  1,2-ditetradecanoyl-sn-glycerol + ATP = 1,2-ditetradecanoyl-sn-glycero-3-phosphate + ADP + H(+) [RHEA:43444]
  1-(9Z-octadecenoyl)-2-hexadecanoyl-sn-glycerol + ATP = 1-(9Z)-octadecenoyl-2-hexadecanoyl-sn-glycero-3-phosphate + ADP + H(+) [RHEA:43420]
  1-octadecanoyl-2-(4Z,7Z,10Z,13Z,16Z,19Z-docosahexaenoyl)-sn-glycerol + ATP = 1-octadecanoyl-2-(4Z,7Z,10Z,13Z,16Z,19Z-docosahexaenoyl)-sn-glycero-3-phosphate + ADP + H(+) [RHEA:40359]
  1-octadecanoyl-2-(9Z-octadecenoyl)-sn-glycerol + ATP = 1-octadecanoyl-2-(9Z-octadecenoyl)-sn-glycero-3-phosphate + ADP + H(+) [RHEA:43424]
Member: diacylglycerol kinase (ATP) (EC 2.7.1.107). Genes: DGKG (A0A2K6PTT0)
  a 1,2-diacyl-sn-glycerol + ATP = a 1,2-diacyl-sn-glycero-3-phosphate + ADP + H(+) [RHEA:10272]
  1,2-di-(9Z-octadecenoyl)-sn-glycerol + ATP = 1,2-di-(9Z-octadecenoyl)-sn-glycero-3-phosphate + ADP + H(+) [RHEA:40327]
  1-octadecanoyl-2-(5Z,8Z,11Z,14Z-eicosatetraenoyl)-sn-glycerol + ATP = 1-octadecanoyl-2-(5Z,8Z,11Z,14Z-eicosatetraenoyl)-sn-glycero-3-phosphate + ADP + H(+) [RHEA:40323]
  1,2-didecanoyl-sn-glycerol + ATP = 1,2-didecanoyl-sn-glycero-3-phosphate + ADP + H(+) [RHEA:43428]
  1-octadecanoyl-2-(9Z,12Z)-octadecadienoyl-sn-glycerol + ATP = 1-octadecanoyl-2-(9Z,12Z-octadecadienoyl)-sn-glycero-3-phosphate + ADP + H(+) [RHEA:40339]
Member: diacylglycerol kinase (ATP) (EC 2.7.1.107); alkylglycerol kinase (EC 2.7.1.93). Genes: DGKA (A0A2K6NNS9)
  a 1,2-diacyl-sn-glycerol + ATP = a 1,2-diacyl-sn-glycero-3-phosphate + ADP + H(+) [RHEA:10272]
  1,2-di-(9Z-octadecenoyl)-sn-glycerol + ATP = 1,2-di-(9Z-octadecenoyl)-sn-glycero-3-phosphate + ADP + H(+) [RHEA:40327]
  1-octadecanoyl-2-(5Z,8Z,11Z,14Z-eicosatetraenoyl)-sn-glycerol + ATP = 1-octadecanoyl-2-(5Z,8Z,11Z,14Z-eicosatetraenoyl)-sn-glycero-3-phosphate + ADP + H(+) [RHEA:40323]
  1,2-didecanoyl-sn-glycerol + ATP = 1,2-didecanoyl-sn-glycero-3-phosphate + ADP + H(+) [RHEA:43428]
  1-O-hexadecyl-sn-glycerol + ATP = 1-O-hexadecyl-sn-glycero-3-phosphate + ADP + H(+) [RHEA:41672]
  1-O-hexadecyl-2-acetyl-sn-glycerol + ATP = 1-O-hexadecyl-2-acetyl-sn-glycero-3-phosphate + ADP + H(+) [RHEA:41676]
  1-O-alkyl-2-acyl-sn-glycerol + ATP = 1-O-alkyl-2-acyl-sn-glycero-3-phosphate + ADP + H(+) [RHEA:44072]
  a 1-O-alkyl-sn-glycerol + ATP = a 1-O-alkyl-sn-glycero-3-phosphate + ADP + H(+) [RHEA:16937]
  1-O-hexadecyl-2-(9Z-octadecenoyl)-sn-glycerol + ATP = 1-O-hexadecyl-2-(9Z-octadecenoyl)-sn-glycero-3-phosphate + ADP + H(+) [RHEA:40407]
  1-O-hexadecyl-2-(5Z,8Z,11Z,14Z-eicosatetraenoyl)-sn-glycerol + ATP = 1-O-hexadecyl-2-(5Z,8Z,11Z,14Z-eicosatetraenoyl)-sn-glycero-3-phosphate + ADP + H(+) [RHEA:40403]
  1-hexadecanoyl-2-(9Z-octadecenoyl)-sn-glycerol + ATP = 1-hexadecanoyl-2-(9Z-octadecenoyl)-sn-glycero-3-phosphate + ADP + H(+) [RHEA:43416]
  1,2-dihexadecanoyl-sn-glycerol + ATP = 1,2-dihexadecanoyl-sn-glycero-3-phosphate + ADP + H(+) [RHEA:63324]
  2-(9Z-octadecenoyl)-glycerol + ATP = 2-(9Z-octadecenoyl)-sn-glycero-3-phosphate + ADP + H(+) [RHEA:63328]
Member: diacylglycerol kinase (ATP) (EC 2.7.1.107); alkylglycerol kinase (EC 2.7.1.93). Genes: DGKZ (A0A2K6RMI6)
  a 1,2-diacyl-sn-glycerol + ATP = a 1,2-diacyl-sn-glycero-3-phosphate + ADP + H(+) [RHEA:10272]
  1,2-di-(9Z-octadecenoyl)-sn-glycerol + ATP = 1,2-di-(9Z-octadecenoyl)-sn-glycero-3-phosphate + ADP + H(+) [RHEA:40327]
  1-octadecanoyl-2-(5Z,8Z,11Z,14Z-eicosatetraenoyl)-sn-glycerol + ATP = 1-octadecanoyl-2-(5Z,8Z,11Z,14Z-eicosatetraenoyl)-sn-glycero-3-phosphate + ADP + H(+) [RHEA:40323]
  1,2-didecanoyl-sn-glycerol + ATP = 1,2-didecanoyl-sn-glycero-3-phosphate + ADP + H(+) [RHEA:43428]
  1-O-hexadecyl-sn-glycerol + ATP = 1-O-hexadecyl-sn-glycero-3-phosphate + ADP + H(+) [RHEA:41672]
  1-O-alkyl-2-acyl-sn-glycerol + ATP = 1-O-alkyl-2-acyl-sn-glycero-3-phosphate + ADP + H(+) [RHEA:44072]
  1-O-hexadecyl-2-acetyl-sn-glycerol + ATP = 1-O-hexadecyl-2-acetyl-sn-glycero-3-phosphate + ADP + H(+) [RHEA:41676]
  a 1-O-alkyl-sn-glycerol + ATP = a 1-O-alkyl-sn-glycero-3-phosphate + ADP + H(+) [RHEA:16937]
  1-O-hexadecyl-2-(5Z,8Z,11Z,14Z-eicosatetraenoyl)-sn-glycerol + ATP = 1-O-hexadecyl-2-(5Z,8Z,11Z,14Z-eicosatetraenoyl)-sn-glycero-3-phosphate + ADP + H(+) [RHEA:40403]
  1-hexadecanoyl-2-(9Z-octadecenoyl)-sn-glycerol + ATP = 1-hexadecanoyl-2-(9Z-octadecenoyl)-sn-glycero-3-phosphate + ADP + H(+) [RHEA:43416]
  1-O-hexadecyl-2-(9Z-octadecenoyl)-sn-glycerol + ATP = 1-O-hexadecyl-2-(9Z-octadecenoyl)-sn-glycero-3-phosphate + ADP + H(+) [RHEA:40407]
  1-eicosanoyl-2-(5Z,8Z,11Z,14Z)-eicosatetraenoyl-sn-glycerol + ATP = 1-eicosanoyl-2-(5Z,8Z,11Z,14Z)-eicosatetraenoyl-sn-glycero-3-phosphate + ADP + H(+) [RHEA:40331]
  1-hexadecanoyl-2-(5Z,8Z,11Z,14Z-eicosatetraenoyl)-sn-glycerol + ATP = 1-hexadecanoyl-2-(5Z,8Z,11Z,14Z-eicosatetraenoyl)-sn-glycero-3-phosphate + ADP + H(+) [RHEA:40335]
  1,2-di-(5Z,8Z,11Z,14Z)-eicosatetraenoyl-sn-glycerol + ATP = 1,2-di-(5Z,8Z,11Z,14Z)-eicosatetraenoyl-sn-glycero-3-phosphate + ADP + H(+) [RHEA:40351]
  1-octadecanoyl-2-(9Z-octadecenoyl)-sn-glycerol + ATP = 1-octadecanoyl-2-(9Z-octadecenoyl)-sn-glycero-3-phosphate + ADP + H(+) [RHEA:43424]
  1-octadecanoyl-2-(4Z,7Z,10Z,13Z,16Z,19Z-docosahexaenoyl)-sn-glycerol + ATP = 1-octadecanoyl-2-(4Z,7Z,10Z,13Z,16Z,19Z-docosahexaenoyl)-sn-glycero-3-phosphate + ADP + H(+) [RHEA:40359]
  1,2-ditetradecanoyl-sn-glycerol + ATP = 1,2-ditetradecanoyl-sn-glycero-3-phosphate + ADP + H(+) [RHEA:43444]
  1-(9Z-octadecenoyl)-2-hexadecanoyl-sn-glycerol + ATP = 1-(9Z)-octadecenoyl-2-hexadecanoyl-sn-glycero-3-phosphate + ADP + H(+) [RHEA:43420]
Member: diacylglycerol kinase (ATP) (EC 2.7.1.107); alkylglycerol kinase (EC 2.7.1.93). Genes: DGKZ (A0A2K6RMB8)
  a 1,2-diacyl-sn-glycerol + ATP = a 1,2-diacyl-sn-glycero-3-phosphate + ADP + H(+) [RHEA:10272]
  1,2-di-(9Z-octadecenoyl)-sn-glycerol + ATP = 1,2-di-(9Z-octadecenoyl)-sn-glycero-3-phosphate + ADP + H(+) [RHEA:40327]
  1-octadecanoyl-2-(5Z,8Z,11Z,14Z-eicosatetraenoyl)-sn-glycerol + ATP = 1-octadecanoyl-2-(5Z,8Z,11Z,14Z-eicosatetraenoyl)-sn-glycero-3-phosphate + ADP + H(+) [RHEA:40323]
  1,2-didecanoyl-sn-glycerol + ATP = 1,2-didecanoyl-sn-glycero-3-phosphate + ADP + H(+) [RHEA:43428]
  1-O-hexadecyl-2-acetyl-sn-glycerol + ATP = 1-O-hexadecyl-2-acetyl-sn-glycero-3-phosphate + ADP + H(+) [RHEA:41676]
  1-O-hexadecyl-sn-glycerol + ATP = 1-O-hexadecyl-sn-glycero-3-phosphate + ADP + H(+) [RHEA:41672]
  a 1-O-alkyl-sn-glycerol + ATP = a 1-O-alkyl-sn-glycero-3-phosphate + ADP + H(+) [RHEA:16937]
  1-O-alkyl-2-acyl-sn-glycerol + ATP = 1-O-alkyl-2-acyl-sn-glycero-3-phosphate + ADP + H(+) [RHEA:44072]
  1-O-hexadecyl-2-(5Z,8Z,11Z,14Z-eicosatetraenoyl)-sn-glycerol + ATP = 1-O-hexadecyl-2-(5Z,8Z,11Z,14Z-eicosatetraenoyl)-sn-glycero-3-phosphate + ADP + H(+) [RHEA:40403]
  1-hexadecanoyl-2-(9Z-octadecenoyl)-sn-glycerol + ATP = 1-hexadecanoyl-2-(9Z-octadecenoyl)-sn-glycero-3-phosphate + ADP + H(+) [RHEA:43416]
  1-O-hexadecyl-2-(9Z-octadecenoyl)-sn-glycerol + ATP = 1-O-hexadecyl-2-(9Z-octadecenoyl)-sn-glycero-3-phosphate + ADP + H(+) [RHEA:40407]
  1-eicosanoyl-2-(5Z,8Z,11Z,14Z)-eicosatetraenoyl-sn-glycerol + ATP = 1-eicosanoyl-2-(5Z,8Z,11Z,14Z)-eicosatetraenoyl-sn-glycero-3-phosphate + ADP + H(+) [RHEA:40331]
  1,2-di-(5Z,8Z,11Z,14Z)-eicosatetraenoyl-sn-glycerol + ATP = 1,2-di-(5Z,8Z,11Z,14Z)-eicosatetraenoyl-sn-glycero-3-phosphate + ADP + H(+) [RHEA:40351]
  1-hexadecanoyl-2-(5Z,8Z,11Z,14Z-eicosatetraenoyl)-sn-glycerol + ATP = 1-hexadecanoyl-2-(5Z,8Z,11Z,14Z-eicosatetraenoyl)-sn-glycero-3-phosphate + ADP + H(+) [RHEA:40335]
  1-octadecanoyl-2-(4Z,7Z,10Z,13Z,16Z,19Z-docosahexaenoyl)-sn-glycerol + ATP = 1-octadecanoyl-2-(4Z,7Z,10Z,13Z,16Z,19Z-docosahexaenoyl)-sn-glycero-3-phosphate + ADP + H(+) [RHEA:40359]
  1-octadecanoyl-2-(9Z-octadecenoyl)-sn-glycerol + ATP = 1-octadecanoyl-2-(9Z-octadecenoyl)-sn-glycero-3-phosphate + ADP + H(+) [RHEA:43424]
  1-(9Z-octadecenoyl)-2-hexadecanoyl-sn-glycerol + ATP = 1-(9Z)-octadecenoyl-2-hexadecanoyl-sn-glycero-3-phosphate + ADP + H(+) [RHEA:43420]
  1,2-ditetradecanoyl-sn-glycerol + ATP = 1,2-ditetradecanoyl-sn-glycero-3-phosphate + ADP + H(+) [RHEA:43444]
Member: diacylglycerol kinase (ATP) (EC 2.7.1.107); alkylglycerol kinase (EC 2.7.1.93). Genes: DGKA (A0A2K6NNS7)
  a 1,2-diacyl-sn-glycerol + ATP = a 1,2-diacyl-sn-glycero-3-phosphate + ADP + H(+) [RHEA:10272]
  1,2-di-(9Z-octadecenoyl)-sn-glycerol + ATP = 1,2-di-(9Z-octadecenoyl)-sn-glycero-3-phosphate + ADP + H(+) [RHEA:40327]
  1-octadecanoyl-2-(5Z,8Z,11Z,14Z-eicosatetraenoyl)-sn-glycerol + ATP = 1-octadecanoyl-2-(5Z,8Z,11Z,14Z-eicosatetraenoyl)-sn-glycero-3-phosphate + ADP + H(+) [RHEA:40323]
  1,2-didecanoyl-sn-glycerol + ATP = 1,2-didecanoyl-sn-glycero-3-phosphate + ADP + H(+) [RHEA:43428]
  1-O-alkyl-2-acyl-sn-glycerol + ATP = 1-O-alkyl-2-acyl-sn-glycero-3-phosphate + ADP + H(+) [RHEA:44072]
  a 1-O-alkyl-sn-glycerol + ATP = a 1-O-alkyl-sn-glycero-3-phosphate + ADP + H(+) [RHEA:16937]
  1-O-hexadecyl-sn-glycerol + ATP = 1-O-hexadecyl-sn-glycero-3-phosphate + ADP + H(+) [RHEA:41672]
  1-O-hexadecyl-2-acetyl-sn-glycerol + ATP = 1-O-hexadecyl-2-acetyl-sn-glycero-3-phosphate + ADP + H(+) [RHEA:41676]
  1-O-hexadecyl-2-(5Z,8Z,11Z,14Z-eicosatetraenoyl)-sn-glycerol + ATP = 1-O-hexadecyl-2-(5Z,8Z,11Z,14Z-eicosatetraenoyl)-sn-glycero-3-phosphate + ADP + H(+) [RHEA:40403]
  1-hexadecanoyl-2-(9Z-octadecenoyl)-sn-glycerol + ATP = 1-hexadecanoyl-2-(9Z-octadecenoyl)-sn-glycero-3-phosphate + ADP + H(+) [RHEA:43416]
  1-O-hexadecyl-2-(9Z-octadecenoyl)-sn-glycerol + ATP = 1-O-hexadecyl-2-(9Z-octadecenoyl)-sn-glycero-3-phosphate + ADP + H(+) [RHEA:40407]
  1,2-dihexadecanoyl-sn-glycerol + ATP = 1,2-dihexadecanoyl-sn-glycero-3-phosphate + ADP + H(+) [RHEA:63324]
  2-(9Z-octadecenoyl)-glycerol + ATP = 2-(9Z-octadecenoyl)-sn-glycero-3-phosphate + ADP + H(+) [RHEA:63328]
Member: diacylglycerol O-acyltransferase (EC 2.3.1.20); retinol O-fatty-acyltransferase (EC 2.3.1.76). Genes: DGAT1 (A0A2K6NFA0)
  1,2-di-(9Z-octadecenoyl)-sn-glycerol + hexadecanoyl-CoA = 1,2-di-(9Z)-octadecenoyl-3-hexadecanoyl-sn-glycerol + CoA [RHEA:38163]
  1,2-di-(9Z-octadecenoyl)-glycerol + (9Z)-octadecenoate + H(+) = 1,2,3-tri-(9Z-octadecenoyl)-glycerol + H2O [RHEA:38379]
  1,3-di-(9Z-octadecenoyl)-glycerol + (9Z)-octadecenoyl-CoA = 1,2,3-tri-(9Z-octadecenoyl)-glycerol + CoA [RHEA:38435]
  2,3-di-(9Z)-octadecenoyl-sn-glycerol + (9Z)-octadecenoyl-CoA = 1,2,3-tri-(9Z-octadecenoyl)-glycerol + CoA [RHEA:38439]
  an acyl-CoA + a 1,2-diacyl-sn-glycerol = a triacyl-sn-glycerol + CoA [RHEA:10868]
  1-octadecanoyl-2-(5Z,8Z,11Z,14Z-eicosatetraenoyl)-sn-glycerol + (9Z)-octadecenoyl-CoA = 1-octadecanoyl-2-(5Z,8Z,11Z,14Z)-eicosatetraenoyl-3-(9Z)-octadecenoyl-sn-glycerol + CoA [RHEA:38307]
  1-O-(9Z-octadecyl)-3-(9Z-octadecenoyl)-glycerol + (9Z)-octadecenoyl-CoA = 1-O-(9Z-octadecenyl)-2,3-di-(9Z-octadecenoyl)glycerol + CoA [RHEA:55344]
  hexadecane-1,2-diol + 2 hexadecanoyl-CoA = 1,2-O,O-dihexadecanoyl-1,2-hexadecanediol + 2 CoA [RHEA:38211]
  1-O-(9Z-octadecenyl)-glycerol + (9Z)-octadecenoyl-CoA = 1-O-(9Z-octadecyl)-3-(9Z-octadecenoyl)-glycerol + CoA [RHEA:55340]
  2-(9Z-octadecenoyl)-glycerol + (9Z)-octadecenoyl-CoA = 1,2-di-(9Z-octadecenoyl)-sn-glycerol + CoA [RHEA:37911]
  1-(9Z-octadecenoyl)-glycerol + (9Z)-octadecenoyl-CoA = 1,2-di-(9Z-octadecenoyl)-glycerol + CoA [RHEA:37915]
  1,2-di-(9Z-octadecenoyl)-sn-glycerol + (9Z)-octadecenoyl-CoA = 1,2,3-tri-(9Z-octadecenoyl)-glycerol + CoA [RHEA:38219]
  all-trans-retinol + hexadecanoyl-CoA = all-trans-retinyl hexadecanoate + CoA [RHEA:38175]
  hexadecane-1,2-diol + hexadecanoyl-CoA = 2-hydroxyhexadecyl hexadecanoate + CoA [RHEA:38171]
  all-trans-retinol + an acyl-CoA = an all-trans-retinyl ester + CoA [RHEA:11488]
  13-cis-retinol + hexadecanoyl-CoA = 13-cis-retinyl hexadecanoate + CoA [RHEA:55296]
  2-(9Z-octadecenoyl)-glycerol + hexadecanoyl-CoA = 1-hexadecanoyl-2-(9Z-octadecenoyl)-sn-glycerol + CoA [RHEA:38071]
  hexadecan-1-ol + hexadecanoyl-CoA = hexadecyl hexadecanoate + CoA [RHEA:38167]
Member. Genes: DGKK (A0A2K6QSN5)
  1,2-di-(9Z-octadecenoyl)-sn-glycerol + ATP = 1,2-di-(9Z-octadecenoyl)-sn-glycero-3-phosphate + ADP + H(+) [RHEA:40327]
Member: diacylglycerol kinase (ATP) (EC 2.7.1.107). Genes: DGKH (A0A2K6P459), DGKD (A0A2K6RGF9)
  1,2-di-(9Z-octadecenoyl)-sn-glycerol + ATP = 1,2-di-(9Z-octadecenoyl)-sn-glycero-3-phosphate + ADP + H(+) [RHEA:40327]
  a 1,2-diacyl-sn-glycerol + ATP = a 1,2-diacyl-sn-glycero-3-phosphate + ADP + H(+) [RHEA:10272]
Member: diacylglycerol kinase (ATP) (EC 2.7.1.107); ceramide kinase (EC 2.7.1.138); acylglycerol kinase (EC 2.7.1.94). Genes: ENSRROG00000033402.1 (A0A2K6PQD5)
  1,2-di-(9Z-octadecenoyl)-sn-glycerol + ATP = 1,2-di-(9Z-octadecenoyl)-sn-glycero-3-phosphate + ADP + H(+) [RHEA:40327]
  a 1,2-diacyl-sn-glycerol + ATP = a 1,2-diacyl-sn-glycero-3-phosphate + ADP + H(+) [RHEA:10272]
  an N-acylsphing-4-enine + ATP = an N-acylsphing-4-enine 1-phosphate + ADP + H(+) [RHEA:17929]
  a 2-acylglycerol + ATP = a 2-acyl-sn-glycerol 3-phosphate + ADP + H(+) [RHEA:39847]
  1-(9Z-octadecenoyl)-sn-glycerol + ATP = 1-(9Z-octadecenoyl)-sn-glycero-3-phosphate + ADP + H(+) [RHEA:41079]
  a 1-acyl-sn-glycerol + ATP = a 1-acyl-sn-glycero-3-phosphate + ADP + H(+) [RHEA:33747]
  1-(5Z,8Z,11Z,14Z-eicosatetraenoyl)-sn-glycerol + ATP = 1-(5Z,8Z,11Z,14Z-eicosatetraenoyl)-sn-glycero-3-phosphate + ADP + H(+) [RHEA:43328]
  1-hexadecanoyl-sn-glycerol + ATP = 1-hexadecanoyl-sn-glycero-3-phosphate + ADP + H(+) [RHEA:43308]
  N-(hexanoyl)sphing-4-enine + ATP = N-hexanoylsphing-4-enine 1-phosphate + ADP + H(+) [RHEA:43312]
  2-(5Z,8Z,11Z,14Z-eicosatetraenoyl)-glycerol + ATP = 2-(5Z,8Z,11Z,14Z-eicosatetraenoyl)-sn-glycero-3-phosphate + ADP + H(+) [RHEA:43316]
  a monoacylglycerol + ATP = a monoacyl-sn-glycero-3-phosphate + ADP + H(+) [RHEA:19293]
Member: diacylglycerol kinase (ATP) (EC 2.7.1.107); acylglycerol kinase (EC 2.7.1.94); ceramide kinase (EC 2.7.1.138). Genes: ENSRROG00000043887.1 (A0A2K6RJZ9)
  1,2-di-(9Z-octadecenoyl)-sn-glycerol + ATP = 1,2-di-(9Z-octadecenoyl)-sn-glycero-3-phosphate + ADP + H(+) [RHEA:40327]
  a 1,2-diacyl-sn-glycerol + ATP = a 1,2-diacyl-sn-glycero-3-phosphate + ADP + H(+) [RHEA:10272]
  a monoacylglycerol + ATP = a monoacyl-sn-glycero-3-phosphate + ADP + H(+) [RHEA:19293]
  1-(9Z-octadecenoyl)-sn-glycerol + ATP = 1-(9Z-octadecenoyl)-sn-glycero-3-phosphate + ADP + H(+) [RHEA:41079]
  1-hexadecanoyl-sn-glycerol + ATP = 1-hexadecanoyl-sn-glycero-3-phosphate + ADP + H(+) [RHEA:43308]
  N-(hexanoyl)sphing-4-enine + ATP = N-hexanoylsphing-4-enine 1-phosphate + ADP + H(+) [RHEA:43312]
  2-(5Z,8Z,11Z,14Z-eicosatetraenoyl)-glycerol + ATP = 2-(5Z,8Z,11Z,14Z-eicosatetraenoyl)-sn-glycero-3-phosphate + ADP + H(+) [RHEA:43316]
  a 2-acylglycerol + ATP = a 2-acyl-sn-glycerol 3-phosphate + ADP + H(+) [RHEA:39847]
  an N-acylsphing-4-enine + ATP = an N-acylsphing-4-enine 1-phosphate + ADP + H(+) [RHEA:17929]
  a 1-acyl-sn-glycerol + ATP = a 1-acyl-sn-glycero-3-phosphate + ADP + H(+) [RHEA:33747]
  1-(5Z,8Z,11Z,14Z-eicosatetraenoyl)-sn-glycerol + ATP = 1-(5Z,8Z,11Z,14Z-eicosatetraenoyl)-sn-glycero-3-phosphate + ADP + H(+) [RHEA:43328]
Member: diacylglycerol kinase (ATP) (EC 2.7.1.107); ceramide kinase (EC 2.7.1.138); acylglycerol kinase (EC 2.7.1.94). Genes: ENSRROG00000033402.1 (A0A2K6PQB5)
  1,2-di-(9Z-octadecenoyl)-sn-glycerol + ATP = 1,2-di-(9Z-octadecenoyl)-sn-glycero-3-phosphate + ADP + H(+) [RHEA:40327]
  a 1,2-diacyl-sn-glycerol + ATP = a 1,2-diacyl-sn-glycero-3-phosphate + ADP + H(+) [RHEA:10272]
  a 1-acyl-sn-glycerol + ATP = a 1-acyl-sn-glycero-3-phosphate + ADP + H(+) [RHEA:33747]
  1-(5Z,8Z,11Z,14Z-eicosatetraenoyl)-sn-glycerol + ATP = 1-(5Z,8Z,11Z,14Z-eicosatetraenoyl)-sn-glycero-3-phosphate + ADP + H(+) [RHEA:43328]
  1-(9Z-octadecenoyl)-sn-glycerol + ATP = 1-(9Z-octadecenoyl)-sn-glycero-3-phosphate + ADP + H(+) [RHEA:41079]
  1-hexadecanoyl-sn-glycerol + ATP = 1-hexadecanoyl-sn-glycero-3-phosphate + ADP + H(+) [RHEA:43308]
  N-(hexanoyl)sphing-4-enine + ATP = N-hexanoylsphing-4-enine 1-phosphate + ADP + H(+) [RHEA:43312]
  2-(5Z,8Z,11Z,14Z-eicosatetraenoyl)-glycerol + ATP = 2-(5Z,8Z,11Z,14Z-eicosatetraenoyl)-sn-glycero-3-phosphate + ADP + H(+) [RHEA:43316]
  a 2-acylglycerol + ATP = a 2-acyl-sn-glycerol 3-phosphate + ADP + H(+) [RHEA:39847]
  an N-acylsphing-4-enine + ATP = an N-acylsphing-4-enine 1-phosphate + ADP + H(+) [RHEA:17929]
  a monoacylglycerol + ATP = a monoacyl-sn-glycero-3-phosphate + ADP + H(+) [RHEA:19293]

Pathway: glycerolipid metabolism (lipid metabolism) in Rhinopithecus roxellana. (part 1 of 2)
